Glycine biosynthesis in Lishizhenia tianjinensis

Class: Amino-acid biosynthesis. Proteins placed by automatic annotation (unreviewed entries).

Sub-pathway: glycine from L-serine
Step 1 of 1: glycine hydroxymethyltransferase (EC 2.1.2.1). Genes: glyA (SAMN05216474_0505, A0A1I6XXJ3)
  (6R)-5,10-methylene-5,6,7,8-tetrahydrofolate + glycine + H2O = (6S)-5,6,7,8-tetrahydrofolate + L-serine [RHEA:15481]
